Gastric cancer - Vulpes vulpes (red fox)
KEGG pathway vvp05226
Organism: Vulpes vulpes (red fox) (Eukaryotes > Animals > Mammals > Carnivora)
Derived from the reference map by orthology, which does not show that the pathway is active here.
Class: Human Diseases > Cancer: specific types

Gastric cancer (GC) is one of the world's most common cancers. According to Lauren's histological classification gastric cancer is divided into two distinct histological groups - the intestinal and diffuse types. Several genetic changes have been identified in intestinal-type GC. The intestinal metaplasia is characterized by mutations in p53 gene, reduced expression of retinoic acid receptor beta (RAR-beta) and hTERT expression. Gastric adenomas furthermore display mutations in the APC gene, reduced p27 expression and cyclin E amplification. In addition, amplification and overexpression of c-ErbB2, reduced TGF-beta receptor type I (TGFBRI) expression and complete loss of p27 expression are commonly observed in more advanced GC. The main molecular changes observed in diffuse-type GCs include loss of E-cadherin function by mutations in CDH1 and amplification of MET and FGFR2F.

Interactions and regulation (reference wiring, genes placed by orthology):
* Key: -> activation, -| inhibition, => induced expression, =| repressed expression, --- binding, -+- dissociation, ..> indirect effect, -/- lost interaction, ... state change.
* CDX2 => MUC2; CDH17; REG4; ABCB1
* WNT1 group (WNT1, WNT2B, WNT2, WNT3A, WNT3, WNT4, WNT5A, WNT5B, WNT6, WNT7A, WNT7B, WNT8B, WNT8A, WNT9A, WNT9B, WNT10A, WNT10B, WNT11, WNT16) -> the complex of LRP6/LRP5 + FZD1 group (FZD1, FZD7, FZD2, FZD3, FZD4, FZD5, FZD8, FZD6, FZD10, FZD9)
* FZD1 group -> DVL3/DVL2/DVL1
* DVL3/DVL2/DVL1 --- FRAT1/FRAT2
* DVL3/DVL2/DVL1 -| GSK3B
* the complex of AXIN1/AXIN2 + APC2/APC + GSK3B -| the complex of CSNK1A1 + CTNNB1 (phosphorylation)
* CTNNB1 -> TCF7 group (TCF7, TCF7L1, TCF7L2, LEF1)
* TCF7 group => MYC; CCND1
* Retinoate/9-cis-Retinoic acid -> the complex of RARB + RXRA/RXRB/RXRG (missing interaction)
* TP53 -/- CDKN1A; GADD45G/GADD45A/GADD45B; BAX; BAK1; DDB2; POLK
* EGF -> the complex of ERBB2 + EGFR
* the complex of ERBB2 + EGFR -> SHC1 group (SHC1, SHC2, SHC3, SHC4); PIK3CD group (PIK3CD, PIK3CA, PIK3CB, PIK3R3, PIK3R2, PIK3R1)
* SHC1 group -> GRB2
* GRB2 -> SOS2/SOS1
* SOS2/SOS1 -> HRAS/KRAS/NRAS
* HRAS/KRAS/NRAS -> ARAF/BRAF/RAF1
* ARAF/BRAF/RAF1 -> MAP2K2 (phosphorylation)
* MAP2K2 -> MAPK3/MAPK1 (phosphorylation)
* PIK3CD group -> Phosphatidylinositol-3,4,5-trisphosphate
* Phosphatidylinositol-3,4,5-trisphosphate -> AKT2/AKT1/AKT3
* AKT2/AKT1/AKT3 -> MTOR (indirect effect)
* AKT2/AKT1/AKT3 -| TP53 (phosphorylation)
* TP53 -| BCL2
* MTOR -> RPS6KB1/RPS6KB2
* TERT -> DNA
* TGFB1/TGFB2/TGFB3 -> the complex of TGFBR1 + TGFBR2
* the complex of TGFBR1 + TGFBR2 -/- SMAD2/SMAD3
* SMAD2/SMAD3 --- SMAD4
* SMAD2/SMAD3 => CDKN2B; CDKN1A (missing interaction)
* CDKN1B -| the complex of CCNE2/CCNE1 + CDK2 (missing interaction)
* the complex of CCNE2/CCNE1 + CDK2 phosphorylates RB1
* RB1 -+- E2F1/E2F2/E2F3
* CDH1/112924654 [CDH1] --- CTNNA2/CTNNA1; JUP
* CDH1/112924654 [CDH1] --- CTNNB1 (missing interaction)
* HGF -> MET
* MET -> GRB2; GAB1
* GAB1 -> PIK3CD group
* AKT2/AKT1/AKT3 -| GSK3B
* FGF1 group (FGF1, FGF2, FGF17, FGF18, FGF5, FGF8, FGF16, FGF3, FGF4, FGF6, FGF9, FGF7, FGF20, FGF10, FGF19, FGF21, FGF23) -> FGFR2
* FGFR2 -> GRB2; GAB1
* TERT -> DNA
* TP53 => CDKN1A; GADD45G/GADD45A/GADD45B; BAX; BAK1; DDB2; POLK (missing interaction)

Genes:
* CDX2 (112918526): homeobox protein CDX-2 [K22234]
* MUC2 (112923992): mucin-2 [K10955]
* CDH17 (112932107): cadherin-17 [K06811]
* REG4 (112912526): regenerating islet-derived protein 4-like [K22244]
* REG4 (112912048): regenerating islet-derived protein 4 [K22244]
* ABCB1 (112935070): multidrug resistance protein 1 [K05658; EC 7.6.2.2]
* TP53 (112924853): cellular tumor antigen p53 [K04451]
* CDKN1A (112913942): cyclin-dependent kinase inhibitor 1 [K06625]
* GADD45G (112908633): growth arrest and DNA damage-inducible protein GADD45 gamma [K04402]
* GADD45A (112910526): growth arrest and DNA damage-inducible protein GADD45 alpha [K04402]
* GADD45B (112935608): growth arrest and DNA damage-inducible protein GADD45 beta [K04402]
* BAX (112931372): apoptosis regulator BAX isoform X1 [K02159]
* BAK1 (112913897): bcl-2 homologous antagonist/killer isoform X1 [K14021]
* DDB2 (112924073): DNA damage-binding protein 2 isoform X1 [K10140]
* POLK (112919752): DNA polymerase kappa isoform X1 [K03511; EC 2.7.7.7]
* RARB (112925585): retinoic acid receptor beta isoform X1 [K08528]
* RXRA (112906873): retinoic acid receptor RXR-alpha isoform X1 [K08524]
* RXRB (112913873): retinoic acid receptor RXR-beta [K08525]
* RXRG (112914313): retinoic acid receptor RXR-gamma [K08526]
* WNT1 (112921098): proto-oncogene Wnt-1 isoform X1 [K03209]
* WNT2B (112907938): protein Wnt-2b isoform X1 [K00182]
* WNT2 (112929869): protein Wnt-2 [K00182]
* WNT3A (112911970): protein Wnt-3a [K00312]
* WNT3 (112920633): proto-oncogene Wnt-3 [K00312]
* WNT4 (112929848): protein Wnt-4 isoform X1 [K00408]
* WNT5A (112909974): protein Wnt-5a isoform X1 [K00444]
* WNT5B (112917420): protein Wnt-5b [K00444]
* WNT6 (112922542): protein Wnt-6 [K00445]
* WNT7A (112914456): protein Wnt-7a [K00572]
* WNT7B (112935842): protein Wnt-7b isoform X1 [K00572]
* WNT8B (112914893): protein Wnt-8b [K00714]
* WNT8A (112921902): protein Wnt-8a [K00714]
* WNT9A (112911976): protein Wnt-9a [K01064]
* WNT9B (112920632): protein Wnt-9b [K01064]
* WNT10A (112922477): protein Wnt-10a [K01357]
* WNT10B (112921097): protein Wnt-10b [K01357]
* WNT11 (112928634): protein Wnt-11 [K01384]
* WNT16 (112910612): protein Wnt-16 [K01558]
* FZD1 (112923874): frizzled-1 [K02432]
* FZD7 (112922796): frizzled-7 [K02432]
* FZD2 (112910678): frizzled-2 [K02235]
* FZD3 (112926772): frizzled-3 [K02329]
* FZD4 (112932336): frizzled-4 [K02354]
* FZD5 (112922465): frizzled-5 [K02375]
* FZD8 (112921504): LOW QUALITY PROTEIN: frizzled-8 [K02375]
* FZD6 (112916996): frizzled-6 [K02376]
* FZD10 (112933856): frizzled-10 [K02842]
* FZD9 (112935737): frizzled-9 [K02842]
* LRP6 (112917281): low-density lipoprotein receptor-related protein 6 [K03068]
* LRP5 (112924019): low-density lipoprotein receptor-related protein 5 [K03068]
* DVL3 (112926256): segment polarity protein dishevelled homolog DVL-3 isoform X1 [K02353]
* DVL2 (112924817): segment polarity protein dishevelled homolog DVL-2 isoform X1 [K02353]
* DVL1 (112926150): segment polarity protein dishevelled homolog DVL-1 isoform X1 [K02353]
* FRAT1 (112908489): proto-oncogene FRAT1 [K03069]
* FRAT2 (112909220): GSK-3-binding protein FRAT2 [K03096]
* GSK3B (112913469): glycogen synthase kinase-3 beta isoform X1 [K03083; EC 2.7.11.26]
* AXIN1 (112909128): axin-1 isoform X1 [K02157]
* AXIN2 (112920730): axin-2 isoform X1 [K04385]
* APC2 (112935524): adenomatous polyposis coli protein 2 [K02085]
* APC (112915436): adenomatous polyposis coli protein isoform X1 [K02085]
* CTNNB1 (112921625): catenin beta-1 isoform X1 [K02105]
* CSNK1A1 (112927455): casein kinase I isoform X1 [K08957; EC 2.7.11.1]
* TCF7 (112917059): LOW QUALITY PROTEIN: transcription factor 7 [K02620]
* TCF7L1 (112916685): transcription factor 7-like 1 [K04490]
* TCF7L2 (112916157): transcription factor 7-like 2 isoform X1 [K04491]
* LEF1 (112934208): lymphoid enhancer-binding factor 1 isoform X1 [K04492]
* MYC (112915979): myc proto-oncogene protein [K04377]
* CCND1 (112924157): G1/S-specific cyclin-D1 [K04503]
* TERT (112935454): telomerase reverse transcriptase [K11126; EC 2.7.7.49]
* EGF (112934223): pro-epidermal growth factor isoform X1 [K04357]
* EGFR (112925820): epidermal growth factor receptor [K04361; EC 2.7.10.1]
* ERBB2 (112917778): receptor tyrosine-protein kinase erbB-2 isoform X1 [K05083; EC 2.7.10.1]
* SHC1 (112918897): SHC-transforming protein 1 isoform X1 [K06279]
* SHC2 (112935467): SHC-transforming protein 2 isoform X1 [K17447]
* SHC3 (112908627): SHC-transforming protein 3 [K17448]
* SHC4 (112920045): SHC-transforming protein 4 [K17449]
* GRB2 (112920790): growth factor receptor-bound protein 2 [K04364]
* SOS2 (112921310): son of sevenless homolog 2 [K03099]
* SOS1 (112935267): son of sevenless homolog 1 isoform X1 [K03099]
* HRAS (112914428): GTPase HRas isoform X1 [K02833]
* KRAS (112917213): GTPase KRas isoform X1 [K07827]
* NRAS (112916766): GTPase NRas [K07828]
* ARAF (112907269): serine/threonine-protein kinase A-Raf isoform X1 [K08845; EC 2.7.11.1]
* BRAF (112907060): serine/threonine-protein kinase B-raf isoform X1 [K04365; EC 2.7.11.1]
* RAF1 (112933694): RAF proto-oncogene serine/threonine-protein kinase isoform X1 [K04366; EC 2.7.11.1]
* MAP2K2 (112935545): dual specificity mitogen-activated protein kinase kinase 2 [K04369; EC 2.7.12.2]
* MAPK3 (112929340): mitogen-activated protein kinase 3 [K04371; EC 2.7.11.24]
* MAPK1 (112907501): mitogen-activated protein kinase 1 [K04371; EC 2.7.11.24]
* PIK3CD (112924665): phosphatidylinositol 4,5-bisphosphate 3-kinase catalytic subunit delta isoform [K00922; EC 2.7.1.153]
* PIK3CA (112926217): phosphatidylinositol 4,5-bisphosphate 3-kinase catalytic subunit alpha isoform [K00922; EC 2.7.1.153]
* PIK3CB (112934961): phosphatidylinositol 4,5-bisphosphate 3-kinase catalytic subunit beta isoform [K00922; EC 2.7.1.153]
* PIK3R3 (112914774): phosphatidylinositol 3-kinase regulatory subunit gamma isoform X1 [K02649]
* PIK3R2 (112913170): phosphatidylinositol 3-kinase regulatory subunit beta [K02649]
* PIK3R1 (112935820): phosphatidylinositol 3-kinase regulatory subunit alpha isoform X1 [K02649]
* AKT2 (112928376): RAC-beta serine/threonine-protein kinase [K04456; EC 2.7.11.1]
* AKT1 (112930303): RAC-alpha serine/threonine-protein kinase isoform X1 [K04456; EC 2.7.11.1]
* AKT3 (112923528): RAC-gamma serine/threonine-protein kinase isoform X1 [K04456; EC 2.7.11.1]
* MTOR (112929738): serine/threonine-protein kinase mTOR [K07203; EC 2.7.11.1]
* RPS6KB1 (112917940): ribosomal protein S6 kinase beta-1 isoform X1 [K04688; EC 2.7.11.1]
* RPS6KB2 (112924182): ribosomal protein S6 kinase beta-2 isoform X1 [K04688; EC 2.7.11.1]
* BCL2 (112919203): apoptosis regulator Bcl-2 [K02161]
* MLH1 (112921667): DNA mismatch repair protein Mlh1 isoform X1 [K08734]
* CDKN1B (112917274): cyclin-dependent kinase inhibitor 1B [K06624]
* CDK2 (112922404): cyclin-dependent kinase 2 isoform X1 [K02206; EC 2.7.11.22]
* CCNE2 (112931227): G1/S-specific cyclin-E2 isoform X1 [K06626]
* CCNE1 (112928464): G1/S-specific cyclin-E1 [K06626]
* RB1 (112933932): retinoblastoma-associated protein [K06618]
* E2F1 (112928157): transcription factor E2F1 [K17454]
* E2F2 (112930133): transcription factor E2F2 [K09389]
* E2F3 (112920427): transcription factor E2F3 [K06620]
* TGFB1 (112928349): transforming growth factor beta-1 isoform X1 [K13375]
* TGFB2 (112914338): transforming growth factor beta-2 isoform X1 [K13376]
* TGFB3 (112927298): transforming growth factor beta-3 [K13377]
* TGFBR1 (112930794): TGF-beta receptor type-1 [K04674; EC 2.7.11.30]
* TGFBR2 (112921591): TGF-beta receptor type-2 [K04388; EC 2.7.11.30]
* SMAD2 (112918856): mothers against decapentaplegic homolog 2 isoform X1 [K04500]
* SMAD3 (112929830): mothers against decapentaplegic homolog 3 [K23605]
* SMAD4 (112919269): mothers against decapentaplegic homolog 4 isoform X1 [K04501]
* CDKN2B (112911637): cyclin-dependent kinase 4 inhibitor B [K04685]
* CDH1 (112929524): cadherin-1 [K05689]
* 112924654: cadherin-1-like [K05689]
* CTNNA2 (112916691): catenin alpha-2 isoform X1 [K05691]
* CTNNA1 (112921969): catenin alpha-1 [K05691]
* JUP (112910756): junction plakoglobin [K10056]
* HGF (112925397): hepatocyte growth factor isoform X1 [K05460]
* MET (112929871): hepatocyte growth factor receptor isoform X1 [K05099; EC 2.7.10.1]
* FGF1 (112934748): fibroblast growth factor 1 isoform X1 [K18496]
* FGF2 (112933647): fibroblast growth factor 2 [K18497]
* FGF17 (112926828): fibroblast growth factor 17 isoform X1 [K04358]
* FGF18 (112928529): fibroblast growth factor 18 [K04358]
* FGF5 (112919573): fibroblast growth factor 5 [K04358]
* FGF8 (112913369): fibroblast growth factor 8 [K04358]
* FGF16 (112909183): fibroblast growth factor 16 [K04358]
* FGF3 (112924012): fibroblast growth factor 3 [K04358]
* FGF4 (112924013): fibroblast growth factor 4 [K04358]
* FGF6 (112917377): fibroblast growth factor 6 [K04358]
* FGF9 (112918609): fibroblast growth factor 9 [K04358]
* FGF7 (112920051): fibroblast growth factor 7 [K04358]
* FGF20 (112908925): fibroblast growth factor 20 [K04358]
* FGF10 (112933766): fibroblast growth factor 10 [K04358]
* FGF19 (112924014): fibroblast growth factor 19 [K22603]
* FGF21 (112931222): fibroblast growth factor 21 [K22429]
* FGF23 (112917521): fibroblast growth factor 23 [K22428]
* FGFR2 (112916723): fibroblast growth factor receptor 2 isoform X1 [K05093; EC 2.7.10.1]
* GAB1 (112911650): GRB2-associated-binding protein 1 [K09593]

Compounds on the reference map, across all species:
DNA; Retinoate; Phosphatidylinositol-3,4,5-trisphosphate; 9-cis-Retinoic acid

Related pathways:
* MAPK signaling pathway; Cell cycle; p53 signaling pathway; PI3K-Akt signaling pathway; Wnt signaling pathway; TGF-beta signaling pathway; Adherens junction
